Organism: Rattus norvegicus (translated from human by orthology)
Evidence: text mining, prediction, high-throughput screens or automatic expansion of pathway diagrams; not curated as such by hand

Text-mined or predicted regulation:
- E2f4 regulates transcription of [this gene product] [ENCODE-proximal, HTRIdb, ReMap, DoRothEA confidence D; PMID 17531812]
- Transcription factors without a cited paper, each regulates transcription of [this gene product]: A6K2T4 [ARACNe-GTEx, ReMap, DoRothEA confidence C]; A6KIC0, Nfya, Srebf1, Stat5b, Tgif2, Zfx [ReMap, DoRothEA confidence D]

Target: Rhno1
Identifier: Q6AY26
Protein name: RAD9, HUS1, RAD1-interacting nuclear orphan protein 1